Organism: Pisum sativum
Source: MapMan bin assignment (PLAZA 5.0)

Genes assigned to this bin (1):
- Psat4g003560

MapMan bin: External stimuli response > carbon dioxide > sensing and signalling > signal transducer kinase (HT1)
Identifier: 26.2.1.2
Parent bin: External stimuli response > carbon dioxide > sensing and signalling
